AGORA2 Vibrio sinaloensis DSM 21326, a genome-scale metabolic model of Vibrio sinaloensis DSM 21326: subsystems with one or two reactions

- 3-hydroxypropanoyl-CoA(4-) <-> H2O + acryloyl-CoA(4-) in the cytosol. 3-Hydroxypropionyl-CoA hydro-lyase, encoded by RH45_RS06830 or RH45_RS19520.
Subsystem: Carbon fixation pathways in prokaryotes

- 4-nitrophenyl phosphate(2-) + H2O -> H+ + phosphate + 4-Hydroxynitrobenzene, p-Nitrophenol in the cytosol. 4-Nitrophenyl phosphate phosphohydrolase (EC 3.1.3.1, 3.1.3.2, 3.1.3.41), encoded by RH45_RS19405 or RH45_RS08640.
Subsystem: Aminobenzoate degradation

- (2-Aminoethyl)phosphonate + Pyruvate -> L-alanine + Phosphonoacetaldehyde in the cytosol. 2 aminoethylphosphonate pyruvate transaminase (EC 2.6.1.37), encoded by RH45_RS14760.
Subsystem: Phosphonate and phosphinate metabolism

- dTTP + D-Glucose 1-phosphate + H+ -> dTDP-glucose(2-) + Diphosphate in the cytosol. Glucose-1-Phosphate Thymidylyltransferase (EC 2.7.7.24), encoded by RH45_RS07730.
- dTDP-glucose(2-) -> dTDP-4-dehydro-6-deoxy-alpha-D-glucose(2-) + H2O in the cytosol. DTDPglucose 4, 6-Dehydratase (EC 4.2.1.46), encoded by RH45_RS07725.
Subsystem: Nucleotide sugar metabolism

- L-Glutamyl-tRNA(Glu) + H+ + NADPH -> L-Glutamate 1-semialdehyde + NADP+ + tRNA (Glu) in the cytosol. glutamyl-tRNA reductase (EC 1.2.1.70), encoded by RH45_RS06535.
- ATP + L-glutamate + tRNA (Glu) -> AMP + L-Glutamyl-tRNA(Glu) + Diphosphate in the cytosol. Glutamyl-tRNA synthetase (EC 6.1.1.17), encoded by RH45_RS14260.
Subsystem: tRNA Charging

- CO2 + H2O <-> H+ + Bicarbonate in the cytosol. Carboxylic Acid Dissociation (EC 4.2.1.1), encoded by RH45_RS02020 or RH45_RS17690.
Subsystem: Miscellaneous

- H2O + Isochorismate -> 2,3-Dihydro-2,3-dihydroxybenzoate + Pyruvate in the cytosol. isochorismatase (EC 3.3.2.1), encoded by RH45_RS01425 or RH45_RS06095 or RH45_RS22260 or RH45_RS04415.
Subsystem: Biosynthesis of siderophore group nonribosomal peptides

- Isopentenyl diphosphate <-> Dimethylallyl diphosphate in the cytosol. Isopentenyl-Diphosphate D-Isomerase (EC 5.3.3.2), encoded by RH45_RS08815.
Subsystem: Squalene and cholesterol synthesis

- 5-Oxo-4,5-dihydrofuran-2-acetate + H2O -> 3-Oxoadipate + H+ in the cytosol. 3-oxoadipate enol-lactone hydrolase (EC 3.1.1.24), encoded by RH45_RS01820.
Subsystem: Benzoate degradation

- H2O + Phosphonoacetaldehyde -> Acetaldehyde + phosphate in the cytosol. phosphonoacetaldehyde hydrolase (EC 3.11.1.1), encoded by RH45_RS14750.
Subsystem: Aminophosphonate metabolism

- H2O + Diphosphate -> H+ + 2 phosphate in the cytosol. Inorganic Diphosphatase (EC 3.6.1.1), encoded by RH45_RS15740 or RH45_RS02950.
Subsystem: Oxidative phosphorylation

- NADP+ + Protein dithiol <-> H+ + NADPH + Protein disulfide in the cytosol. NADPH protein-disulfide oxidoreductase, encoded by RH45_RS15855.
- H2O + Peptide-L-methionine + Oxidized thioredoxin <-> Peptide-L-methionine (R)-S-oxide + Reduced thioredoxin in the cytosol. Peptide-methionine thioredoxin-disulfide S-oxidoreductase, encoded by RH45_RS08200 or RH45_RS19365.
Subsystem: Others

- ATP + Lipoate <-> lipoyl-AMP(1-) + Diphosphate in the cytosol. RE1944 (EC 2.3.1.65), encoded by RH45_RS11755.
Subsystem: Lipoate metabolism

- Naphthyl-2-methyl-succinic acid + Succinyl-CoA <-> Naphthyl-2-methyl-succinyl-CoA + Succinate in the cytosol. Acetyl-CoA:acetoacetyl-CoA transferase, alpha subunit (EC 2.8.3.8) (EC 2.8.3.-), encoded by unknown gene and RH45_RS07830.
Subsystem: Naphthalene degradation